Organism: Mus musculus (translated from human by orthology)
Evidence: text mining, prediction, high-throughput screens or automatic expansion of pathway diagrams; not curated as such by hand

Text-mined or predicted regulation:
1. Transcription factors without a cited paper, each regulates transcription of [this gene product]: Atf4, Fosl1, Hmbox1 [ReMap, DoRothEA confidence D]; Cebpa, Ctcf, E2f1, E2f4, Esr1, Ets1, Fos, Foxa1, Hnf4a, Mitf, Prdm14, Spi1, Stat1, Tal1, Tfap2c, Tp53 [PAZAR, DoRothEA confidence D]; Gata3 [JASPAR, PAZAR, DoRothEA confidence C]; Znf263 [HOCOMOCO, PAZAR, DoRothEA confidence C]

Target: Avl9
Identifier: Q80U56
Protein name: Late secretory pathway protein AVL9 homolog